A KEGG organism pathway
Organism: Physcomitrium patens (spreading earthmoss) (Eukaryotes > Plants > other Land plants > Mosses)
The steps and any description are KEGG's general ones. This genome's genes are matched to them by orthology.

Genes:
112292451: N-glycosylase/DNA lyase OGG1-like [K03660; EC 3.2.2.-, 4.2.99.18]
112279054: putative DNA glycosylase At3g47830 [K10773; EC 3.2.2.-, 4.2.99.18]
112294121: endonuclease III-like protein 1 isoform X1 [K10773; EC 3.2.2.-, 4.2.99.18]
112291522: uncharacterized protein LOC112291522 isoform X1 [K03648; EC 3.2.2.27]
112286263: single-strand selective monofunctional uracil DNA glycosylase-like isoform X1 [K10800; EC 3.2.2.-]
112288234: single-strand selective monofunctional uracil DNA glycosylase-like [K10800; EC 3.2.2.-]
112292826: single-strand selective monofunctional uracil DNA glycosylase-like [K10800; EC 3.2.2.-]
112295285: adenine DNA glycosylase-like isoform X1 [K03575; EC 3.2.2.31]
112280005: DNA-3-methyladenine glycosylase-like isoform X1 [K03652; EC 3.2.2.21]
112292712: methyl-CpG-binding domain protein 4-like isoform X1 [K10801; EC 3.2.2.-]
112283208: polynucleotide 3'-phosphatase ZDP-like isoform X1 [K08073; EC 3.1.3.32, 2.7.1.78]
112287237: tyrosyl-DNA phosphodiesterase 1-like isoform X1 [K10862; EC 3.1.4.-]
112292860: DNA polymerase lambda-like isoform X1 [K03512; EC 2.7.7.7, 4.2.99.-]
112285864: poly [ADP-ribose] polymerase 1-like isoform X1 [K24070; EC 2.4.2.30]
112275162: poly [ADP-ribose] polymerase 2-like [K10798, K28005; EC 2.4.2.-, 2.4.2.30]
112280095: poly [ADP-ribose] polymerase 3-like [K10798; EC 2.4.2.-]
112279697: poly(ADP-ribose) glycohydrolase 1-like [K07759; EC 3.2.1.143]
112281626: poly(ADP-ribose) glycohydrolase 1-like isoform X1 [K07759; EC 3.2.1.143]
112288900: transcription factor bHLH140-like isoform X1 [K10863; EC 3.6.1.70, 3.6.1.71, 3.6.1.72]
112292136: DNA-repair protein XRCC1-like isoform X1 [K10803]
112283483: DNA polymerase delta catalytic subunit-like isoform X1 [K02327; EC 2.7.7.7]
112278234: DNA polymerase delta catalytic subunit-like isoform X1 [K02327; EC 2.7.7.7]
112294650: DNA polymerase delta catalytic subunit-like [K02327; EC 2.7.7.7]
112279428: DNA polymerase delta small subunit-like isoform X1 [K02328]
112278383: uncharacterized protein LOC112278383 [K03504]
112280908: DNA polymerase delta subunit 4-like [K03505]
112290298: DNA polymerase epsilon catalytic subunit A-like [K02324; EC 2.7.7.7]
112293756: DNA polymerase epsilon subunit B-like [K02325; EC 2.7.7.7]
112277720: DNA polymerase epsilon subunit 3-like [K02326; EC 2.7.7.7]
112290025: proliferating cell nuclear antigen [K04802]
112275181: replication factor C subunit 1-like isoform X1 [K10754]
112279378: replication factor C subunit 2-like [K10755]
112293544: replication factor C subunit 4-like [K10755]
112277445: replication factor C subunit 3-like [K10756]
112290299: replication factor C subunit 3-like [K10756]
112288818: flap endonuclease 1-A isoform X1 [K04799; EC 3.1.-.-]
112293771: flap endonuclease 1-B [K04799; EC 3.1.-.-]
112290811: DNA ligase 1-like [K10747; EC 6.5.1.1, 6.5.1.6, 6.5.1.7]
112275825: formamidopyrimidine-DNA glycosylase-like [K10563; EC 3.2.2.23, 4.2.99.18]
112276680: formamidopyrimidine-DNA glycosylase-like [K10563; EC 3.2.2.23, 4.2.99.18]
112285495: formamidopyrimidine-DNA glycosylase-like [K10563; EC 3.2.2.23, 4.2.99.18]
112283935: DNA-3-methyladenine glycosylase 1-like [K01247; EC 3.2.2.21]
112293598: DNA-3-methyladenine glycosylase 1-like [K01247; EC 3.2.2.21]
112276692: DNA polymerase I B, chloroplastic/mitochondrial-like isoform X1 [K02335; EC 2.7.7.7]
112291775: DNA polymerase I B, chloroplastic/mitochondrial-like isoform X1 [K02335; EC 2.7.7.7]

Name of this pathway: Base excision repair - Physcomitrium patens (spreading earthmoss)
KEGG pathway ppp03410
Class: Genetic Information Processing > Replication and repair
